# Protein biosynthesis > aminoacyl-tRNA synthetase activities > proline-tRNA ligase

Organism: Tripterygium wilfordii
Source: MapMan bin assignment (PLAZA 5.0)

Genes assigned to this bin (5):
TWI14G0872 TWI14G1260 TWI32G0004 TWI39G0800 TWI59G1486

Identifier: 17.2.17
Parent bin: Protein biosynthesis > aminoacyl-tRNA synthetase activities
